Organism: Tamaricihabitans halophyticus. Proteins placed by automatic annotation (unreviewed entries).

Sub-pathway: (S)-allantoin from urate
Step 1 of 3: factor independent urate hydroxylase (EC 1.7.3.3). Genes: EV191_101884 (A0A4R2RBY1)
  urate + O2 + H2O = 5-hydroxyisourate + H2O2 [RHEA:21368]

Pathway: urate degradation (purine metabolism) in Tamaricihabitans halophyticus.
